Organism: Chondrus crispus
Source: MapMan bin assignment (Mercator4 X4, Ensembl Plants 39)

Genes assigned to this bin (1):
- CHC_T00009087001 (3-isopropylmalate dehydratase small subunit)

MapMan bin: Secondary metabolism > nitrogen-containing secondary compounds > glucosinolates > glucosinolate synthesis > methylthioalkylmalate isomerase > small subunit
Identifier: 9.3.3.1.3.2
Parent bin: Secondary metabolism > nitrogen-containing secondary compounds > glucosinolates > glucosinolate synthesis > methylthioalkylmalate isomerase
